A KEGG organism pathway
Organism: Mucinivorans hirudinis (Prokaryotes > Bacteria > Bacteroidota > Mucinivorans)
The steps and any description are KEGG's general ones. This genome's genes are matched to them by orthology.

Interactions and regulation (reference wiring, genes placed by orthology)
Key: -> activation, -| inhibition, => induced expression, =| repressed expression, --- binding, -+- dissociation, ..> indirect effect, -/- lost interaction, ... state change.
BN938_2087 [MMAB] -> Cob(II)alamin (binding/association)
Cobamide coenzyme -> BN938_0256 [MUT]/BN938_0257 [MUT]
Cobamide coenzyme --- BN938_2077 [MMAA]
BN938_2077 [MMAA] --- BN938_0256 [MUT]/BN938_0257 [MUT]

Genes
BN938_2087: ATP:Cob(I)alamin adenosyltransferase [K00798; EC 2.5.1.17]
BN938_2077: putative periplasmic protein kinase ArgK and related GTPases of G3E family [K07588; EC 3.6.5.-]
BN938_0256: Methylmalonyl-CoA mutase [K01847; EC 5.4.99.2]
BN938_0257: Methylmalonyl-CoA mutase [K01847; EC 5.4.99.2]
BN938_2851: 5-methyltetrahydrofolate--homocysteine methyltransferase [K00548; EC 2.1.1.13]

This pathway is Cobalamin transport and metabolism - Mucinivorans hirudinis.
KEGG pathway rbc04980
Class: Organismal Systems > Digestive system
